EMBL GEMs Streptomyces flavidovirens DSM 40150: Membrane bioenergetics
Organism: Streptomyces flavidovirens DSM 40150
4 reactions and 6 genes.
The model file names no subsystems; reactions are grouped by the subsystem or pathway that their identifiers have in BiGG, VMH, KEGG or MetaCyc, so a group may be only a fragment of its pathway.

1. FMN reductase  NADPH dependent (FMNRy)
   FMN + H+ + NADPH -> NADP+ + Flavin mononucleotide reduced  (cytosol)

2. Menaquinol oxidase  71 protons (CYTB_B2)
   2 H+ [cytosol] + 0.5 O2 [cytosol] + Menaquinol 7 [cytosol] -> H2O [cytosol] + 2 H+ [extracellular space] + Menaquinone 7 [cytosol]
   Genes: WP_028814687.1 and WP_028814688.1

3. NADH dehydrogenase  Menaquinone 7  no proton (NADH4)
   H+ + NADH + Menaquinone 7 -> NAD+ + Menaquinol 7  (cytosol)
   Genes: WP_028810812.1 or WP_028815405.1

4. Nitrate reductase (NTR3B)
   2 H+ [cytosol] + Nitrate [cytosol] + Menaquinol 7 [cytosol] -> H2O [cytosol] + Nitrite [cytosol] + 2 H+ [extracellular space] + Menaquinone 7 [cytosol]
   Genes: WP_028813549.1 and WP_028813560.1